NAD(+) biosynthesis in Bacillus gaemokensis

Class: Cofactor biosynthesis. Proteins placed by automatic annotation (unreviewed entries).

Sub-pathway: iminoaspartate from L-aspartate (oxidase route)
Step 1 of 1: L-aspartate oxidase (EC 1.4.3.16). Genes: BAGA_03720 (A0A073KIH6)
  L-aspartate + O2 = iminosuccinate + H2O2 [RHEA:25876]

Sub-pathway: nicotinate D-ribonucleotide from nicotinate
Step 1 of 1: nicotinate phosphoribosyltransferase (EC 6.3.4.21). Genes: BAGA_27655 (A0A073KH28)
  5-phospho-alpha-D-ribose 1-diphosphate + nicotinate + ATP + H2O = nicotinate beta-D-ribonucleotide + ADP + phosphate + diphosphate [RHEA:36163]
Step 1 of 1: nicotinate phosphoribosyltransferase (EC 6.3.4.21); nicotinate-nucleotide diphosphorylase (carboxylating) (EC 2.4.2.19). Genes: BAGA_25420 (A0A073KB60)
  5-phospho-alpha-D-ribose 1-diphosphate + nicotinate + ATP + H2O = nicotinate beta-D-ribonucleotide + ADP + phosphate + diphosphate [RHEA:36163]
  nicotinate beta-D-ribonucleotide + CO2 + diphosphate = quinolinate + 5-phospho-alpha-D-ribose 1-diphosphate + 2 H(+) [RHEA:12733]

Sub-pathway: quinolinate from L-kynurenine
Step 2 of 3: kynureninase (EC 3.7.1.3). Genes: kynU (BAGA_16080, A0A073KKA4)
  L-kynurenine + H2O = anthranilate + L-alanine + H(+) [RHEA:16813]
  3-hydroxy-L-kynurenine + H2O = 3-hydroxyanthranilate + L-alanine + H(+) [RHEA:25143]
Step 3 of 3: 3-hydroxyanthranilate 3,4-dioxygenase (EC 1.13.11.6). Genes: nbaC (BAGA_18060, A0A073KRJ6)
  3-hydroxyanthranilate + O2 = (2Z,4Z)-2-amino-3-carboxymuconate 6-semialdehyde [RHEA:17953]

Sub-pathway: quinolinate from iminoaspartate
Step 1 of 1: quinolinate synthase (EC 2.5.1.72). Genes: nadA (BAGA_03710, A0A073KVE4)
  iminosuccinate + dihydroxyacetone phosphate = quinolinate + phosphate + 2 H2O + H(+) [RHEA:25888]

Sub-pathway: nicotinate D-ribonucleotide from quinolinate
Step 1 of 1: nicotinate-nucleotide diphosphorylase (carboxylating) (EC 2.4.2.19). Genes: BAGA_03715 (A0A073KGF1)
  nicotinate beta-D-ribonucleotide + CO2 + diphosphate = quinolinate + 5-phospho-alpha-D-ribose 1-diphosphate + 2 H(+) [RHEA:12733]

Sub-pathway: deamido-NAD(+) from nicotinate D-ribonucleotide
Step 1 of 1: nicotinate-nucleotide adenylyltransferase (EC 2.7.7.18). Genes: nadD (BAGA_03210, A0A073KIJ8)
  nicotinate beta-D-ribonucleotide + ATP + H(+) = deamido-NAD(+) + diphosphate [RHEA:22860]

Sub-pathway: NAD(+) from deamido-NAD(+) (ammonia route)
Step 1 of 1: NAD(+) synthase (EC 6.3.1.5). Genes: nadE (BAGA_29470, A0A073KCI7)
  deamido-NAD(+) + NH4(+) + ATP = AMP + diphosphate + NAD(+) + H(+) [RHEA:21188]
